Carbohydrate metabolism > mannose metabolism > phosphomannose isomerase (PMI)
Pisum sativum, MapMan bin assignment (PLAZA 5.0)

Identifier: 3.6.1
Parent bin: Carbohydrate metabolism > mannose metabolism

Genes assigned to this bin (1):
- Psat3g205480
